purine ribonucleosides degradation in Microchloropsis gaditana
Subsystem of 16bestgem Nannochloropsis gaditana, a genome-scale metabolic model of Microchloropsis gaditana. It holds 5 reactions and 6 genes.

- adenosine + H2O + H+ -> inosine + ammonium in the cytosol. adenosine deaminase, encoded by (Naga_100781g2) or (Naga_100062g10) or (Naga_100106g16) or (Naga_100062g10 and Naga_100013g20) or (Naga_100013g20) or (Naga_100002g158).
- inosine + phosphate <-> hypoxanthine + α-D-ribose-1-phosphate in the cytosol. inosine:orthophosphate ribosyltransferase, encoded by Naga_100004g47.
- adenosine + phosphate <-> adenine + α-D-ribose-1-phosphate in the cytosol. Adenosine:orthophosphate ribosyltransferase, encoded by Naga_100004g47.
- guanosine + phosphate <-> guanine + α-D-ribose-1-phosphate in the cytosol. guanosine:orthophosphate ribosyltransferase, encoded by Naga_100004g47.
- xanthosine + phosphate <-> xanthine + α-D-ribose-1-phosphate in the cytosol. Xanthosine:orthophosphate ribosyltransferase, encoded by Naga_100004g47.